L-isoleucine biosynthesis in Pseudothauera nasutitermitis

Class: Amino-acid biosynthesis. Proteins placed by automatic annotation (unreviewed entries).

Sub-pathway: 2-oxobutanoate from L-threonine
Step 1 of 1: threonine ammonia-lyase (EC 4.3.1.19). Genes: ilvA (E6C76_11175, A0A4S4AX18)
  L-threonine = 2-oxobutanoate + NH4(+) [RHEA:22108]

Sub-pathway: L-isoleucine from 2-oxobutanoate
Step 1 of 4: acetolactate synthase (EC 2.2.1.6). Genes: ilvN (E6C76_20670, A0A4S4APF0), ilvN (E6C76_00170, A0A4S4B2I9), ilvB (E6C76_00165, A0A4S4B4X6), E6C76_20665 (A0A4V3WB17)
  2 pyruvate + H(+) = (2S)-2-acetolactate + CO2 [RHEA:25249]
Step 2 of 4: ketol-acid reductoisomerase (NADP(+)) (EC 1.1.1.86); ketol-acid reductoisomerase [NAD(P)(+)] (EC 1.1.1.383). Genes: ilvC (E6C76_20675, A0A4S4AQN8)
  (2R)-2,3-dihydroxy-3-methylbutanoate + NADP(+) = (2S)-2-acetolactate + NADPH + H(+) [RHEA:22068]
  (2R,3R)-2,3-dihydroxy-3-methylpentanoate + NADP(+) = (S)-2-ethyl-2-hydroxy-3-oxobutanoate + NADPH + H(+) [RHEA:13493]
Step 3 of 4: dihydroxy-acid dehydratase (EC 4.2.1.9). Genes: ilvD (E6C76_17320, A0A4S4AWN4)
  (2R,3R)-2,3-dihydroxy-3-methylpentanoate = (S)-3-methyl-2-oxopentanoate + H2O [RHEA:27694]
  (2R)-2,3-dihydroxy-3-methylbutanoate = 3-methyl-2-oxobutanoate + H2O [RHEA:24809]
Step 4 of 4: branched-chain-amino-acid transaminase (EC 2.6.1.42). Genes: ilvE (E6C76_18390, A0A4S4AR70)
  L-leucine + 2-oxoglutarate = 4-methyl-2-oxopentanoate + L-glutamate [RHEA:18321]
  L-valine + 2-oxoglutarate = 3-methyl-2-oxobutanoate + L-glutamate [RHEA:24813]
  L-isoleucine + 2-oxoglutarate = (S)-3-methyl-2-oxopentanoate + L-glutamate [RHEA:24801]
